TRNA-queuosine biosynthesis in Alteromonas mediterranea DE

Class: tRNA modification. Proteins placed by automatic annotation (unreviewed entries).

Member: preQ1 synthase (EC 1.7.1.13). Genes: queF (MADE_1004900, F2GBX5)
  7-aminomethyl-7-carbaguanine + 2 NADP(+) = 7-cyano-7-carbaguanine + 2 NADPH + 3 H(+) [RHEA:13409]
Member: tRNA-guanosine(34) preQ1 transglycosylase (EC 2.4.2.29). Genes: tgt (MADE_000001022305, T2DM54)
  7-aminomethyl-7-carbaguanine + guanosine(34) in tRNA = 7-aminomethyl-7-carbaguanosine(34) in tRNA + guanine [RHEA:24104]
Member: epoxyqueuosine reductase (EC 1.17.99.6). Genes: queG (MADE_000001023580, T2DKR8)
  epoxyqueuosine(34) in tRNA + AH2 = queuosine(34) in tRNA + A + H2O [RHEA:32159]
